A KEGG organism pathway
Organism: Exiguobacterium marinum (Prokaryotes > Bacteria > Bacilli > Exiguobacterium)
The steps and any description are KEGG's general ones. This genome's genes are matched to them by orthology.

## Reactions
  Chloroacetaldehyde => Chloroacetic acid. Chloroacetaldehyde + NAD+ + H2O <=> Chloroacetic acid + NADH + H+ (R05286, EC 1.2.1.3). Catalysed by aldehyde dehydrogenase (NAD+): PTI97_02720.
  Chloroacetic acid => Glycolate. Chloroacetic acid + H2O <=> Glycolate + Hydrochloric acid (R05287, EC 3.8.1.2). Catalysed by 2-haloacid dehalogenase: PTI97_11685, PTI97_13065.
  trans-3-Chloro-2-propene-1-ol => trans-3-Chloroallyl aldehyde. trans-3-Chloro-2-propene-1-ol + NAD+ <=> trans-3-Chloroallyl aldehyde + NADH + H+ (R05233, EC 1.1.1.1). Catalysed by acetaldehyde dehydrogenase / alcohol dehydrogenase: adhE (PTI97_06650); alcohol dehydrogenase, propanol-preferring: adhP (PTI97_00195).
  trans-3-Chloroallyl aldehyde => trans-3-Chloroacrylic acid. trans-3-Chloroallyl aldehyde + H2O <=> trans-3-Chloroacrylic acid + 2 H+ (R05237, EC 1.2.1.3). Catalysed by aldehyde dehydrogenase (NAD+): PTI97_02720.
  cis-3-Chloro-2-propene-1-ol => cis-3-Chloroallyl aldehyde. cis-3-Chloro-2-propene-1-ol + NAD+ <=> cis-3-Chloroallyl aldehyde + NADH + H+ (R05234, EC 1.1.1.1). Catalysed by acetaldehyde dehydrogenase / alcohol dehydrogenase: adhE; alcohol dehydrogenase, propanol-preferring: adhP.
  cis-3-Chloroallyl aldehyde => cis-3-Chloroacrylic acid. cis-3-Chloroallyl aldehyde + H2O <=> cis-3-Chloroacrylic acid + 2 H+ (R05238, EC 1.2.1.3). Catalysed by aldehyde dehydrogenase (NAD+): PTI97_02720.

This pathway is Chloroalkane and chloroalkene degradation - Exiguobacterium marinum.
KEGG pathway emm00625
Class: Metabolism > Xenobiotics biodegradation and metabolism
